MapMan bin: Plant reproduction > fertilization > gamete interaction factor (EC1)
Species: Manihot esculenta
Database: MapMan bin assignment (MapMan store resource 540)
Identifier: 28.3.5
Parent bin: Plant reproduction > fertilization

Genes assigned to this bin (2):
- LOC110628760 (egg cell-secreted protein 1.4)
- LOC110628030 (egg cell-secreted protein 1.4)
